Clusters of the STRING functional association network
Organism: Phaseolus vulgaris

Mixed, incl. BTB/POZ and MATH domain-containing protein 1-6, and BTB/POZ domain-containing protein AtSIBP1-like: V7AG58_PHAVU, V7ALQ2_PHAVU, V7AT58_PHAVU, V7AUW1_PHAVU, V7AVJ3_PHAVU, V7B820_PHAVU, V7BL27_PHAVU, V7CRB2_PHAVU, V7CUL6_PHAVU, V7CWW1_PHAVU, V7CY75_PHAVU, V7CYW5_PHAVU, V7D359_PHAVU
Mago nashi protein, and UPF3 domain: V7ALF5_PHAVU, V7B1T6_PHAVU, V7BPG7_PHAVU, V7BVH3_PHAVU, V7CI74_PHAVU
Mixed, incl. Seven in absentia protein family, and BPM, C-terminal: V7AJP7_PHAVU, V7AV92_PHAVU, V7AVE9_PHAVU, V7AYA2_PHAVU, V7B1G3_PHAVU, V7B7Z9_PHAVU, V7BI58_PHAVU, V7BWM1_PHAVU, V7BWX0_PHAVU, V7BYJ4_PHAVU, V7CKF0_PHAVU, V7CUR0_PHAVU, V7CW34_PHAVU
Seven in absentia protein family, and Response to cytokine: V7AJP7_PHAVU, V7AV92_PHAVU, V7B7Z9_PHAVU, V7CKF0_PHAVU, V7CW34_PHAVU
Mixed, incl. Zinc finger protein MBS1/2-like, and C2H2-type zinc-finger protein AZF1/2/3-like: V7BL99_PHAVU, V7BMD3_PHAVU, V7CL75_PHAVU, V7CPL0_PHAVU, V7CRQ3_PHAVU
Mixed, incl. Protein HEAT INTOLERANT 4, and Checkpoint clamp complex: V7AUW4_PHAVU, V7B375_PHAVU, V7B8Q3_PHAVU, V7B8Z7_PHAVU, V7CHL1_PHAVU, V7CNP9_PHAVU
Mixed, incl. Alba, and SBP domain: V7AEM4_PHAVU, V7AI89_PHAVU, V7AKK2_PHAVU, V7AMK3_PHAVU, V7AN04_PHAVU, V7AQT5_PHAVU, V7ATR8_PHAVU, V7AU68_PHAVU, V7B2H6_PHAVU, V7B3G9_PHAVU, V7B7V9_PHAVU, V7BD19_PHAVU, V7BG32_PHAVU, V7BIQ1_PHAVU, V7BK90_PHAVU, V7BMM1_PHAVU, V7BQ65_PHAVU, V7BRX6_PHAVU, V7BSY9_PHAVU, V7BT31_PHAVU, V7BUE4_PHAVU, V7BUZ5_PHAVU, V7BVF6_PHAVU, V7BXT3_PHAVU, V7BY24_PHAVU, V7C0E2_PHAVU, V7C7V2_PHAVU, V7C9I6_PHAVU, V7CA27_PHAVU, V7CFW0_PHAVU, V7CKU0_PHAVU, V7CPP8_PHAVU, V7CPQ3_PHAVU, V7CYB5_PHAVU, V7D0Z8_PHAVU, V7D176_PHAVU, PHAVU_L005500g
Mixed, incl. SBP domain, and Uncharacterised conserved protein UCP030333, DNA/RNA-binding Alba-related: V7AEM4_PHAVU, V7AI89_PHAVU, V7AN04_PHAVU, V7AQT5_PHAVU, V7ATR8_PHAVU, V7AU68_PHAVU, V7B2H6_PHAVU, V7B3G9_PHAVU, V7BIQ1_PHAVU, V7BK90_PHAVU, V7BMM1_PHAVU, V7BQ65_PHAVU, V7BRX6_PHAVU, V7BSY9_PHAVU, V7BT31_PHAVU, V7BUE4_PHAVU, V7BUZ5_PHAVU, V7BVF6_PHAVU, V7BXT3_PHAVU, V7BY24_PHAVU, V7C0E2_PHAVU, V7C7V2_PHAVU, V7C9I6_PHAVU, V7CA27_PHAVU, V7CKU0_PHAVU, V7CPP8_PHAVU, V7CPQ3_PHAVU, V7D0Z8_PHAVU, V7D176_PHAVU, PHAVU_L005500g
Mixed, incl. SBP domain, and Uncharacterised conserved protein UCP030333, DNA/RNA-binding Alba-related: V7AEM4_PHAVU, V7AN04_PHAVU, V7AQT5_PHAVU, V7ATR8_PHAVU, V7AU68_PHAVU, V7B2H6_PHAVU, V7BK90_PHAVU, V7BQ65_PHAVU, V7BRX6_PHAVU, V7BSY9_PHAVU, V7BT31_PHAVU, V7BUE4_PHAVU, V7BUZ5_PHAVU, V7BVF6_PHAVU, V7BXT3_PHAVU, V7BY24_PHAVU, V7C0E2_PHAVU, V7C7V2_PHAVU, V7CA27_PHAVU, V7CKU0_PHAVU, V7CPP8_PHAVU, V7CPQ3_PHAVU, V7D0Z8_PHAVU, V7D176_PHAVU, PHAVU_L005500g
Mixed, incl. Ubiquitin system component CUE, and Regulation of vegetative phase change: V7AN04_PHAVU, V7ATR8_PHAVU, V7AU68_PHAVU, V7BK90_PHAVU, V7BRX6_PHAVU, V7BSY9_PHAVU, V7BT31_PHAVU, V7BUE4_PHAVU, V7BUZ5_PHAVU, V7BVF6_PHAVU, V7C0E2_PHAVU, V7C7V2_PHAVU, V7CA27_PHAVU, V7CKU0_PHAVU, V7CPP8_PHAVU, V7CPQ3_PHAVU, V7D0Z8_PHAVU, V7D176_PHAVU, PHAVU_L005500g
Mixed, incl. Regulation of vegetative phase change, and This domain family is found in eukaryotes, and is approximately 120 amino acids in length. There are two conserved sequence motifs: YGL and LRDR. This family is related to GATase enzyme domains.: V7AN04_PHAVU, V7AU68_PHAVU, V7BRX6_PHAVU, V7BSY9_PHAVU, V7BT31_PHAVU, V7BUE4_PHAVU, V7BUZ5_PHAVU, V7C7V2_PHAVU, V7CA27_PHAVU, V7CKU0_PHAVU, V7CPP8_PHAVU, V7CPQ3_PHAVU, V7D0Z8_PHAVU, V7D176_PHAVU
Mixed, incl. Uncharacterised conserved protein UCP030333, DNA/RNA-binding Alba-related, and This domain family is found in eukaryotes, and is approximately 120 amino acids in length. There are two conserved sequence motifs: YGL and LRDR. This family is related to GATase enzyme domains.: V7AN04_PHAVU, V7AU68_PHAVU, V7BSY9_PHAVU, V7BT31_PHAVU, V7C7V2_PHAVU, V7D0Z8_PHAVU, V7D176_PHAVU
Mixed, incl. Beta-amyrin synthase activity, and Regulation of vegetative phase change: V7BRX6_PHAVU, V7BUE4_PHAVU, V7BUZ5_PHAVU, V7CA27_PHAVU, V7CPQ3_PHAVU
Mixed, incl. CUE domain, and Granum assembly: V7ATR8_PHAVU, V7BK90_PHAVU, V7BVF6_PHAVU, V7C0E2_PHAVU, PHAVU_L005500g
Mixed, incl. Glycosyltransferase BC10-like, and Galactosyltransferase: V7ADI4_PHAVU, V7AEM8_PHAVU, V7AFZ7_PHAVU, V7AI05_PHAVU, V7AL68_PHAVU, V7AM33_PHAVU, V7B3S0_PHAVU, V7B601_PHAVU, V7B7H7_PHAVU, V7B8K0_PHAVU, V7BEN2_PHAVU, V7BQ34_PHAVU, V7BT97_PHAVU, V7BTW2_PHAVU, V7BU80_PHAVU, V7BVB5_PHAVU, V7BVD0_PHAVU, V7BVI2_PHAVU, V7BWJ4_PHAVU, V7C8X4_PHAVU, V7C973_PHAVU, V7CAK0_PHAVU, V7CM00_PHAVU, V7CQR9_PHAVU, V7CS00_PHAVU, V7CU07_PHAVU, V7CVG1_PHAVU, V7CZ92_PHAVU
Mixed, incl. Glycosyltransferase BC10-like, and Domain of unknown function DUF4094: V7AEM8_PHAVU, V7AFZ7_PHAVU, V7AI05_PHAVU, V7AL68_PHAVU, V7B3S0_PHAVU, V7B7H7_PHAVU, V7B8K0_PHAVU, V7BEN2_PHAVU, V7BT97_PHAVU, V7BTW2_PHAVU, V7BU80_PHAVU, V7BVB5_PHAVU, V7BVD0_PHAVU, V7BVI2_PHAVU, V7BWJ4_PHAVU, V7C8X4_PHAVU, V7CAK0_PHAVU, V7CM00_PHAVU, V7CQR9_PHAVU, V7CS00_PHAVU, V7CU07_PHAVU, V7CVG1_PHAVU, V7CZ92_PHAVU
Mixed, incl. Glycosyltransferase BC10-like, and Domain of unknown function DUF4094: V7AEM8_PHAVU, V7AFZ7_PHAVU, V7AI05_PHAVU, V7B3S0_PHAVU, V7B8K0_PHAVU, V7BEN2_PHAVU, V7BU80_PHAVU, V7BVD0_PHAVU, V7BVI2_PHAVU, V7C8X4_PHAVU, V7CAK0_PHAVU, V7CM00_PHAVU, V7CQR9_PHAVU, V7CS00_PHAVU, V7CVG1_PHAVU, V7CZ92_PHAVU
Mixed, incl. Domain of unknown function DUF4094, and Glycosyltransferase BC10-like: V7AEM8_PHAVU, V7AFZ7_PHAVU, V7AI05_PHAVU, V7B3S0_PHAVU, V7BU80_PHAVU, V7BVD0_PHAVU, V7BVI2_PHAVU, V7C8X4_PHAVU, V7CAK0_PHAVU, V7CS00_PHAVU, V7CZ92_PHAVU
Mixed, incl. Temperature compensation of the circadian clock, and Domain of unknown function DUF4094: V7AEM8_PHAVU, V7AI05_PHAVU, V7BVI2_PHAVU, V7CS00_PHAVU, V7CZ92_PHAVU
Mixed, incl. Glycosyltransferase-like KOBITO 1, and Protein EARLY FLOWERING 4: V7B8K0_PHAVU, V7BEN2_PHAVU, V7CM00_PHAVU, V7CQR9_PHAVU, V7CVG1_PHAVU
Mixed, incl. Beta-amyrin synthase activity, and Calcium-dependent protein binding: V7AL68_PHAVU, V7B7H7_PHAVU, V7BT97_PHAVU, V7BVB5_PHAVU, V7BWJ4_PHAVU
Phosphatidylethanolamine binding, and Galactosyltransferase: V7ADI4_PHAVU, V7AM33_PHAVU, V7B601_PHAVU, V7BQ34_PHAVU, V7C973_PHAVU
Mixed, incl. TspO/MBR family, and Transcription factor IND-like: V7AZB6_PHAVU, V7B675_PHAVU, V7C637_PHAVU, V7CBY8_PHAVU, V7CHN4_PHAVU, V7CK22_PHAVU
Nuclear cap binding complex, and Phosphorylated adapter RNA export protein: V7AMZ2_PHAVU, V7ATA7_PHAVU, V7BUN2_PHAVU, V7BXM9_PHAVU, V7CU42_PHAVU, V7CUB9_PHAVU
Mixed, incl. PTBPH1/PTBPH2, RNA recognition motif 1, and CND41-like: V7AVB5_PHAVU, V7AVC3_PHAVU, V7BPL1_PHAVU, V7BS26_PHAVU, V7C9I3_PHAVU, V7CM94_PHAVU
CDCA7/CDA7L, and UHRF1/2-like: V7BCD0_PHAVU, V7C0G3_PHAVU, V7CEH9_PHAVU, V7CFD5_PHAVU, V7CMG2_PHAVU
Mixed, incl. Viral genome replication, and NADH-ubiquinone reductase complex 1 MLRQ subunit: V7BK20_PHAVU, V7BTP1_PHAVU, V7BYN4_PHAVU, V7C4G4_PHAVU, V7C6X5_PHAVU, V7C970_PHAVU, V7CEL8_PHAVU, V7CEU1_PHAVU, V7CHA0_PHAVU, V7D215_PHAVU
Viral genome replication, and NADH-ubiquinone reductase complex 1 MLRQ subunit: V7BK20_PHAVU, V7C6X5_PHAVU, V7CEL8_PHAVU, V7CEU1_PHAVU, V7D215_PHAVU
Mostly uncharacterized, incl. Rubredoxin, and Transmembrane protein 135: V7AYD8_PHAVU, V7BDU2_PHAVU, V7BIB8_PHAVU, V7BY45_PHAVU, V7C2T1_PHAVU, V7C607_PHAVU, V7C6K0_PHAVU, V7CCE6_PHAVU, V7CD70_PHAVU, V7CGS1_PHAVU, V7CMG0_PHAVU, V7CP09_PHAVU, V7CWN6_PHAVU
Mixed, incl. Multicellular organismal movement, and Regulation of leaf formation: V7BDU2_PHAVU, V7BIB8_PHAVU, V7BY45_PHAVU, V7C607_PHAVU, V7C6K0_PHAVU, V7CWN6_PHAVU
Mixed, incl. HNH endonuclease, and Formation of the cornified envelope: V7B780_PHAVU, V7BJ48_PHAVU, V7BPH2_PHAVU, V7CEF5_PHAVU, V7CWG0_PHAVU
Mixed, incl. Berberine/berberine-like, and Peptidase M10A, cysteine switch, zinc binding site: V7AI66_PHAVU, V7AXH0_PHAVU, V7AYD0_PHAVU, V7B783_PHAVU, V7BFK1_PHAVU, V7BGU1_PHAVU, V7BZ82_PHAVU, V7C015_PHAVU, V7C1A0_PHAVU, V7C1K2_PHAVU, V7C582_PHAVU, V7C7V0_PHAVU, V7CLG4_PHAVU, V7CNQ1_PHAVU, V7CPX8_PHAVU, V7CPY9_PHAVU, V7CXD7_PHAVU
Nuclear speck, and U2 auxiliary factor small subunit: V7AGY2_PHAVU, V7AN57_PHAVU, V7ANK3_PHAVU, V7APP1_PHAVU, V7ASY8_PHAVU, V7AVN0_PHAVU, V7B286_PHAVU, V7B3Z2_PHAVU, V7BBL5_PHAVU, V7BBW3_PHAVU, V7BEP4_PHAVU, V7BGI9_PHAVU, V7BH02_PHAVU, V7BIL1_PHAVU, V7BJU7_PHAVU, V7BLA3_PHAVU, V7BMQ7_PHAVU, V7BRH3_PHAVU, V7BU84_PHAVU, V7BVQ8_PHAVU, V7BYE5_PHAVU, V7BZP0_PHAVU, V7C6X4_PHAVU, V7CAC4_PHAVU, V7CC42_PHAVU, V7CDB5_PHAVU, V7CGP6_PHAVU, V7CI13_PHAVU, V7CLP4_PHAVU, V7CT72_PHAVU, V7CTU7_PHAVU, V7CWZ2_PHAVU, V7CXK2_PHAVU, V7CY35_PHAVU, V7CYG8_PHAVU, V7CZL2_PHAVU, V7D0R7_PHAVU, PHAVU_L002500g, V7D3K5_PHAVU
Mostly uncharacterized, incl. Peptidase M10A, cysteine switch, zinc binding site, and Trypsin and protease inhibitor: V7AI66_PHAVU, V7AXH0_PHAVU, V7AYD0_PHAVU, V7BFK1_PHAVU, V7BGU1_PHAVU, V7BZ82_PHAVU, V7C015_PHAVU, V7C1A0_PHAVU, V7C1K2_PHAVU, V7C582_PHAVU, V7C7V0_PHAVU, V7CXD7_PHAVU
Mixed, incl. Peptidase M10A, cysteine switch, zinc binding site, and Blue light signaling pathway: V7AYD0_PHAVU, V7BFK1_PHAVU, V7C015_PHAVU, V7C1A0_PHAVU, V7C1K2_PHAVU, V7CXD7_PHAVU
Mixed, incl. Trypsin and protease inhibitor, and Prohibitin homologues: V7AI66_PHAVU, V7AXH0_PHAVU, V7BGU1_PHAVU, V7BZ82_PHAVU, V7C582_PHAVU
B-Box-type zinc finger, and Mlo family: V7ADD7_PHAVU, V7AH59_PHAVU, V7AI57_PHAVU, V7AI77_PHAVU, V7AJ73_PHAVU, V7AQT9_PHAVU, V7ATW2_PHAVU, V7AZR7_PHAVU, V7B3U8_PHAVU, V7BJE2_PHAVU, V7BMF6_PHAVU, V7BQM3_PHAVU, V7BVB4_PHAVU, V7BWP7_PHAVU, V7BWU0_PHAVU, V7BXX7_PHAVU, V7BYC9_PHAVU, V7BZ73_PHAVU, V7CD34_PHAVU, MLO-15, V7CHG6_PHAVU, V7CRG1_PHAVU, V7CXA1_PHAVU, V7CZJ5_PHAVU
B-Box-type zinc finger: V7AH59_PHAVU, V7AI57_PHAVU, V7AJ73_PHAVU, V7AQT9_PHAVU, V7ATW2_PHAVU, V7BVB4_PHAVU, V7BWP7_PHAVU, V7BWU0_PHAVU, V7BXX7_PHAVU, V7BZ73_PHAVU, V7CD34_PHAVU
B-Box-type zinc finger: V7AJ73_PHAVU, V7AQT9_PHAVU, V7BVB4_PHAVU, V7BWU0_PHAVU, V7BXX7_PHAVU
U2AF complex, and Nuclear speck: V7AN57_PHAVU, V7ANK3_PHAVU, V7APP1_PHAVU, V7ASY8_PHAVU, V7AVN0_PHAVU, V7BBL5_PHAVU, V7BBW3_PHAVU, V7BEP4_PHAVU, V7BGI9_PHAVU, V7BIL1_PHAVU, V7BJU7_PHAVU, V7BLA3_PHAVU, V7BMQ7_PHAVU, V7BRH3_PHAVU, V7BU84_PHAVU, V7BVQ8_PHAVU, V7BYE5_PHAVU, V7BZP0_PHAVU, V7C6X4_PHAVU, V7CAC4_PHAVU, V7CI13_PHAVU, V7CLP4_PHAVU, V7CT72_PHAVU, V7CTU7_PHAVU, V7CWZ2_PHAVU, V7CXK2_PHAVU, V7CY35_PHAVU, V7CZL2_PHAVU, V7D0R7_PHAVU, PHAVU_L002500g, V7D3K5_PHAVU
